A KEGG organism pathway
Organism: Komagataeibacter saccharivorans (Prokaryotes > Bacteria > Alphaproteobacteria > Komagataeibacter)
Projected from a reference pathway through KEGG orthologs, so not all of it need apply to this organism.

Reactions
* Primary alcohol <=> Aldehyde. Primary alcohol + NAD+ <=> Aldehyde + NADH + H+ (R00623, EC 1.1.1.1). Catalysed by S-(hydroxymethyl)glutathione dehydrogenase / alcohol dehydrogenase: flhA_1 (CD178_02277), flhA_2 (CD178_02794), frmA (CD178_03435); alcohol dehydrogenase, propanol-preferring: adhT (CD178_00774), adh (CD178_02212).

Name of this pathway: Fatty acid degradation - Komagataeibacter saccharivorans
KEGG pathway ksc00071
Class: Metabolism > Lipid metabolism
